SMG8: predicted functional interactions
Reactome functional interaction network. Organism: Homo sapiens.

- SMG8 has a predicted functional interaction (classifier score) with CTIF (0.91).